Organism: Tarenaya hassleriana
Source: MapMan bin assignment (PLAZA 5.0)

Genes assigned to this bin (1):
- THA.LOC104804055

MapMan bin: Cell cycle organisation > mitosis and meiosis > sister chromatid separation > spindle assembly checkpoint machinery > mitotic checkpoint kinase (BUB1)
Identifier: 13.3.4.5.1
Parent bin: Cell cycle organisation > mitosis and meiosis > sister chromatid separation > spindle assembly checkpoint machinery
